A KEGG organism pathway
Organism: Shewanella denitrificans (Prokaryotes > Bacteria > other Gammaproteobacteria > Shewanella)
Projected from a reference pathway through KEGG orthologs, so not all of it need apply to this organism.

Genes
* Sden_2782: NUDIX hydrolase [K08311; EC 3.6.1.-]
* Sden_2302: RNAse E [K08300; EC 3.1.26.12]
* Sden_0449: DEAD/DEAH box helicase-like protein [K03732; EC 5.6.2.7]
* Sden_1196: enolase [K01689; EC 4.2.1.11]
* Sden_1019: Polyribonucleotide nucleotidyltransferase [K00962; EC 2.7.7.8]
* Sden_0886: DEAD/DEAH box helicase-like protein [K11927; EC 5.6.2.7]
* Sden_0891: DEAD/DEAH box helicase-like protein [K11927; EC 5.6.2.7]
* Sden_1184: DEAD/DEAH box helicase-like protein [K11927; EC 5.6.2.7]
* Sden_2529: DEAD/DEAH box helicase-like protein [K11927; EC 5.6.2.7]
* Sden_2576: DEAD/DEAH box helicase-like protein [K11927; EC 5.6.2.7]
* Sden_2952: DEAD/DEAH box helicase-like protein [K11927; EC 5.6.2.7]
* Sden_3026: DEAD/DEAH box helicase-like protein [K11927; EC 5.6.2.7]
* Sden_0511: RNAse R [K12573; EC 3.1.13.1]
* Sden_3317: DEAD/DEAH box helicase-like protein [K05592; EC 5.6.2.7]
* Sden_0332: ATP-dependent DNA helicase RecQ [K03654; EC 5.6.2.4]
* Sden_1782: ATP-dependent DNA helicase, RecQ family [K03654; EC 5.6.2.4]
* Sden_0447: transcription termination factor Rho [K03628]
* Sden_1182: Chaperone DnaK [K04043]
* Sden_0422: chaperonin GroEL [K04077; EC 5.6.1.7]
* Sden_3205: RNA-binding protein Hfq [K03666]
* Sden_3172: poly(A) polymerase [K00970; EC 2.7.7.19]

The pathway described above: RNA degradation - Shewanella denitrificans
KEGG pathway sdn03018
Class: Genetic Information Processing > Folding, sorting and degradation
